MapMan bin: RNA processing > RNA surveillance > mRNA deadenylation-dependent decay > mRNA decapping complex > hydrolase component DCP2
Species: Eragrostis curvula
Database: MapMan bin assignment (PLAZA 5.0)
Identifier: 16.4.2.2.2
Parent bin: RNA processing > RNA surveillance > mRNA deadenylation-dependent decay > mRNA decapping complex

Genes assigned to this bin (1):
- EJB05_19298
